# Bv5_105880_nrfj targets

Organism: Beta vulgaris
Source: PlantRegMap
Method: promoter scan with the factor's binding motif, no further support

Genes with the motif in their promoter (96):
Bv1_000120_fdjg Bv1_001040_xizw Bv1_002890_zepi Bv1_008560_zkoj Bv1_016700_orqr Bv1_016710_czng Bv1_020820_hfrm Bv2_030930_jgfu Bv2_036740_hhax Bv2_036941z420 Bv2_039980_jfea Bv2_040330_ners Bv2_041211z568 Bv2_041550_xdhx Bv2_042130_yxqm Bv3_048440_nhfp Bv3_049540_tffq Bv3_059130_oxug Bv3_060030_ydrw Bv3_062970_usen Bv3_065380_unuw Bv3_065470_yjpa Bv3_067650_ithk Bv4_072120_puin Bv4_075270_cixt
Bv4_080900_fedp Bv4_083160_sqec Bv4_083750_cwjo Bv4_085740_dhhk Bv4_086101z1072 Bv4_092690_gfgf Bv4_096510_zyeg Bv5_099070_ynuy Bv5_105600_hjgh Bv5_106280_zmep Bv5_108340_uoqe Bv5_108381z1416 Bv5_109500_srsf Bv5_112840_uhoy Bv5_121400_txsu Bv5_121500_wgkd Bv5_126430_ujxr Bv6_138360_rrrh Bv6_138511z1852 Bv6_138961z1863 Bv6_149920_nznq Bv6_151650_xqiq Bv6_155410_icyz Bv7_159690_wwaz Bv7_161111z2309
Bv7_162550_kofy Bv7_164311z2411 Bv7_168290_dfwo Bv7_173750_orec Bv7_176730_nrmd Bv8_185111z2725 Bv8_186650_iaui Bv8_187990_zxui Bv8_193920_wipw Bv8_194570_twcr Bv8_198980_esye Bv8_199730_swix Bv8_201950_rakx Bv8_201971z3007 Bv9_202960_arht Bv9_205231z3053 Bv9_208321z3156 Bv9_213291z3291 Bv9_214870_neae Bv9_215560_zqao Bv9_215930_gjzd Bv9_220810_gzwu Bv9_222320_yqeq Bv9_222601z3334 Bv9_225080_ssaz
Bv_005621z170 Bv_009210_rtie Bv_013390_dkyh Bv_013441z419 Bv_016611z624 Bv_017681z823 Bv_019801z1276 Bv_020401z1348 Bv_021511z1529 Bv_025630_qrri Bv_026871z2641 Bv_026871z2642 Bv_032011z3953 Bv_034081z4655 Bv_037401z5949 Bv_039180_czaj Bv_039211z6768 Bv_039560_fwyf Bv_039861z7095 Bv_040491z7411 Bv_042381z8628
